Pathway: Valine, leucine and isoleucine biosynthesis - Actinoalloteichus hoggarensis
KEGG pathway ahg00290
Organism: Actinoalloteichus hoggarensis (Prokaryotes > Bacteria > Actinomycetota > Actinoalloteichus)
Projected from a reference pathway through KEGG orthologs, so not all of it need apply to this organism.
Class: Metabolism > Amino acid metabolism

[Valine/isoleucine biosynthesis, pyruvate => valine / 2-oxobutanoate => isoleucine (module M00019, complete in this genome)]
1. Pyruvate => (S)-2-Acetolactate. (S)-2-Acetolactate + CO2 <=> 2 Pyruvate (R00226, EC 2.2.1.6). Catalysed by acetolactate synthase I/II/III large subunit: ilvB1 (AHOG_23840); acetolactate synthase I/III small subunit: ilvH (AHOG_23835).
2. (S)-2-Acetolactate <=> 3-Hydroxy-3-methyl-2-oxobutanoic acid (R05071, EC 1.1.1.86). Catalysed by ketol-acid reductoisomerase: ilvC (AHOG_23830).
3. 3-Hydroxy-3-methyl-2-oxobutanoic acid <=> (R)-2,3-Dihydroxy-3-methylbutanoate. (R)-2,3-Dihydroxy-3-methylbutanoate + NADP+ <=> 3-Hydroxy-3-methyl-2-oxobutanoic acid + NADPH + H+ (R04440, EC 1.1.1.86). Catalysed by ketol-acid reductoisomerase: ilvC.
* Alternative to steps 2-3: (S)-2-Acetolactate => (R)-2,3-Dihydroxy-3-methylbutanoate. (R)-2,3-Dihydroxy-3-methylbutanoate + NADP+ <=> (S)-2-Acetolactate + NADPH + H+ (R04439, EC 1.1.1.86). Catalysed by ketol-acid reductoisomerase: ilvC.
4. (R)-2,3-Dihydroxy-3-methylbutanoate => 3-Methyl-2-oxobutanoic acid. (R)-2,3-Dihydroxy-3-methylbutanoate <=> 3-Methyl-2-oxobutanoic acid + H2O (R04441, EC 4.2.1.9). Catalysed by dihydroxy-acid dehydratase: ilvD (AHOG_23850).
5. 3-Methyl-2-oxobutanoic acid => L-Valine. L-Valine + 2-Oxoglutarate <=> 3-Methyl-2-oxobutanoic acid + L-Glutamate (R01214, EC 2.6.1.42). Catalysed by branched-chain amino acid aminotransferase: ilvE (AHOG_22975).
6. New starting compound: 2-Oxobutanoate => (S)-2-Aceto-2-hydroxybutanoate. Pyruvate + 2-Oxobutanoate <=> (S)-2-Aceto-2-hydroxybutanoate + CO2 (R08648, EC 2.2.1.6). Catalysed by acetolactate synthase I/II/III large subunit: ilvB1; acetolactate synthase I/III small subunit: ilvH.
7. (S)-2-Aceto-2-hydroxybutanoate <=> (R)-3-Hydroxy-3-methyl-2-oxopentanoate (R05069, EC 1.1.1.86). Catalysed by ketol-acid reductoisomerase: ilvC.
8. (R)-3-Hydroxy-3-methyl-2-oxopentanoate <=> (R)-2,3-Dihydroxy-3-methylpentanoate. (R)-2,3-Dihydroxy-3-methylpentanoate + NADP+ <=> (R)-3-Hydroxy-3-methyl-2-oxopentanoate + NADPH + H+ (R05068, EC 1.1.1.86). Catalysed by ketol-acid reductoisomerase: ilvC.
9. (R)-2,3-Dihydroxy-3-methylpentanoate => (S)-3-Methyl-2-oxopentanoic acid. (R)-2,3-Dihydroxy-3-methylpentanoate <=> (S)-3-Methyl-2-oxopentanoic acid + H2O (R05070, EC 4.2.1.9). Catalysed by dihydroxy-acid dehydratase: ilvD.
10. (S)-3-Methyl-2-oxopentanoic acid => L-Isoleucine. L-Isoleucine + 2-Oxoglutarate <=> (S)-3-Methyl-2-oxopentanoic acid + L-Glutamate (R02199, EC 2.6.1.42). Catalysed by branched-chain amino acid aminotransferase: ilvE.

[Leucine biosynthesis, 2-oxoisovalerate => 2-oxoisocaproate (module M00432, complete in this genome)]
1. 3-Methyl-2-oxobutanoic acid + Acetyl-CoA => alpha-Isopropylmalate. alpha-Isopropylmalate + CoA <=> Acetyl-CoA + 3-Methyl-2-oxobutanoic acid + H2O (R01213, EC 2.3.3.13). Catalysed by 2-isopropylmalate synthase: leuA2 (AHOG_23800), leuA1 (AHOG_01040).
2. alpha-Isopropylmalate <=> (2R,3S)-3-Isopropylmalate. alpha-Isopropylmalate <=> 2-Isopropylmaleate + H2O (R03968, EC 4.2.1.33). Catalysed by 3-isopropylmalate/(R)-2-methylmalate dehydratase large subunit: leuC (AHOG_23745); 3-isopropylmalate/(R)-2-methylmalate dehydratase small subunit: leuD (AHOG_23740). Then: (2R,3S)-3-Isopropylmalate <=> 2-Isopropylmaleate + H2O (R04001, EC 4.2.1.33). Catalysed by 3-isopropylmalate/(R)-2-methylmalate dehydratase large subunit: leuC; 3-isopropylmalate/(R)-2-methylmalate dehydratase small subunit: leuD.
3. (2R,3S)-3-Isopropylmalate => 4-Methyl-2-oxopentanoate. (2R,3S)-3-Isopropylmalate + NAD+ <=> (2S)-2-Isopropyl-3-oxosuccinate + NADH + H+ (R04426, EC 1.1.1.85). Catalysed by 3-isopropylmalate dehydrogenase: leuB1 (AHOG_15665), leuB2 (AHOG_23805). Then: 4-Methyl-2-oxopentanoate + CO2 <=> (2S)-2-Isopropyl-3-oxosuccinate (R01652). Non-enzymatic.

[Isoleucine biosynthesis, pyruvate => 2-oxobutanoate (module M00535, partly present)]
1. Pyruvate => (R)-2-Methylmalate. Reaction R07399. No gene is listed for this step.
2. (R)-2-Methylmalate => 2-Methylmaleate. (R)-2-Methylmalate <=> 2-Methylmaleate + H2O (R03896, EC 4.2.1.35). Catalysed by 3-isopropylmalate/(R)-2-methylmalate dehydratase large subunit: leuC; 3-isopropylmalate/(R)-2-methylmalate dehydratase small subunit: leuD.
3. 2-Methylmaleate => D-erythro-3-Methylmalate. 2-Methylmaleate + H2O <=> D-erythro-3-Methylmalate (R03898, EC 4.2.1.35). Catalysed by 3-isopropylmalate/(R)-2-methylmalate dehydratase large subunit: leuC; 3-isopropylmalate/(R)-2-methylmalate dehydratase small subunit: leuD.
4. D-erythro-3-Methylmalate => 2-Oxobutanoate. 2-Oxobutanoate + CO2 + NADH + H+ <=> D-erythro-3-Methylmalate + NAD+ (R00994, EC 1.1.1.85). Catalysed by 3-isopropylmalate dehydrogenase: leuB1, leuB2.

[Further reactions]
* L-Threonine => 2-Oxobutanoate. L-Threonine <=> 2-Oxobutanoate + Ammonia (R00996, EC 4.3.1.19). Catalysed by threonine dehydratase: psdht (AHOG_23980), tdcB (AHOG_03790).
* L-Leucine <=> 4-Methyl-2-oxopentanoate. L-Leucine + 2-Oxoglutarate <=> 4-Methyl-2-oxopentanoate + L-Glutamate (R01090, EC 2.6.1.42). Catalysed by branched-chain amino acid aminotransferase: ilvE.

[Modules complete in this genome]
* Valine/isoleucine biosynthesis, pyruvate => valine / 2-oxobutanoate => isoleucine (M00019)
* Isoleucine biosynthesis, threonine => 2-oxobutanoate => isoleucine (M00570)
* Leucine biosynthesis, 2-oxoisovalerate => 2-oxoisocaproate (M00432)
